N(7)-methylguanine-tRNA biosynthesis in Thioclava pacifica DSM 10166

Class: tRNA modification. Proteins placed by automatic annotation (unreviewed entries).

Member: tRNA (guanine(46)-N(7))-methyltransferase (EC 2.1.1.33). Genes: trmB (TP2_02560, A0A074JFL8)
  guanosine(46) in tRNA + S-adenosyl-L-methionine = N(7)-methylguanosine(46) in tRNA + S-adenosyl-L-homocysteine [RHEA:42708]
